Organism: Mus musculus (translated from human by orthology)

Regulation collected from pathway and interaction resources:
1. Phosphorylation at Ser577 by Plk2 [SIGNOR; PMID 20531387]
2. Phosphorylation at Ser583 by Plk2 [SIGNOR; PMID 20531387]; Plk4 [SIGNOR; PMID 20531387]

Target: Cpap
Identifier: Q569L8
Protein name: Centrosomal P4.1-associated protein